Reactions with no subsystem in Actinomadura kijaniata NBRC 14229
Subsystem of EMBL GEMs Actinomadura kijaniata NBRC 14229, a genome-scale metabolic model of Actinomadura kijaniata NBRC 14229. It holds 28 reactions and 20 genes.

1. Arsenate reductase (thioredoxin) (ASR2), EC 1.20.4.4
   Arsenate + Reduced thioredoxin → Arsenite + H2O + Oxidized thioredoxin  (cytosol)
   Genes: WP_067812837.1

2. 4 carboxymuconolactone decarboxylase (CMLDC), EC 4.1.1.44
   4-Carboxymuconolactone → CO2 + H+ + 5-Oxo-4,5-dihydrofuran-2-acetate  (cytosol)
   Genes: WP_067819698.1

3. Oxygen Independent coproporphyrinogen-III oxidase (CPPPGOAN2_1)
   2 S-Adenosyl-L-methionine + Coproporphyrinogen III + 2 NADPH + 2 Ferredoxin (oxidized form 4:2) → 2 CO2 + 2 5'-Deoxyadenosine + 2 H+ + 2 L-Methionine + 2 NADP+ + Protoporphyrinogen IX + 2 Ferredoxin (reduced form 4:2)  (cytosol)
   Genes: WP_083999295.1

4. Biomass reaction (Growth)
   0.000215957 10-Formyltetrahydrofolate + 0.497466 L-Alanine + 0.000215957 S-Adenosyl-L-methionine + 0.286451 L-Arginine + 0.233442 L-Asparagine + 0.233442 L-Aspartate + 52.4155 ATP + 0.00504062 Calcium + 0.00504062 Chloride + 0.000557809 CoA + 9.68419e-05 Co2+ + 0.129292 CTP + 0.000686609 Cu2+ + 0.0886878 L-Cysteine + 0.0253397 DATP + 0.0261638 DCTP + 0.0261638 DGTP + 0.0253397 DTTP + 0.000215957 FAD + 0.00650293 Fe2+ + 0.00756142 Fe3+ + 0.254849 L-Glutamine + 0.254849 L-Glutamate + 0.59329 Glycine + 0.208303 GTP + 47.0666 H2O + 0.0917461 L-Histidine + 0.281354 L-Isoleucine + 0.189029 Potassium + 0.436303 L-Leucine + 0.332324 L-Lysine + 0.148832 L-Methionine + 0.00840103 Magnesium + 0.000215957 5,10-Methylenetetrahydrofolate + 0.000669178 Mn2+ + 9.68419e-05 Menaquinol 8 + 0.00177318 NAD+ + 0.000432883 NADP+ + 0.179414 L-Phenylalanine + 0.214074 L-Proline + 0.000215957 Pyridoxal 5'-phosphate + 0.000215957 Riboflavin + 0.208977 L-Serine + 0.004201 Sulfate + 0.000215957 5,6,7,8-Tetrahydrofolate + 0.000215957 Thiamine diphosphate + 0.245675 L-Threonine + 0.0550478 L-Tryptophan + 0.133541 L-Tyrosine + 0.0968419 Undecaprenyl-diphospho-N-acetylmuramoyl-(N-acetylglucosamine)-L-ala-D-glu-meso-2,6-diaminopimeloyl-D-ala-D-ala + 0.139553 UTP + 0.409798 L-Valine + 0.000330231 Zinc → 52.2462 ADP + 52.2462 H+ + 52.242 Phosphate + 0.749462 Diphosphate  (cytosol)

5. 3 hydroxyacyl CoA dehydratase  3 hydroxydodecanoyl CoA (ECOAH5_2)
   (S)-3-Hydroxydodecanoyl-CoA ⇌ H2O + Trans Dodec 2 enoyl CoA  (cytosol)
   Genes: WP_067831605.1

6. 3 hydroxyacyl CoA dehydrogenase  acetoacetyl CoA (HACD1_2)
   Acetoacetyl-CoA + H+ + NADH ⇌ NAD+ + S 3 Hydroxybutyryl CoA  (cytosol)
   Genes: WP_067813925.1

7. 3 hydroxyacyl CoA dehydratase  3 hydroxybutanoyl CoA (ECOAH1_2)
   S 3 Hydroxybutyryl CoA ⇌ Crotonoyl-CoA + H2O  (cytosol)
   Genes: WP_067831605.1

8. Acetohydroxy acid isomeroreductase (KARA1i), EC 1.1.1.86
   (S)-2-Acetolactate + H+ + NADPH → (R)-2,3-Dihydroxy-3-methylbutanoate + NADP+  (cytosol)
   Genes: WP_067818680.1

9. 3-ketoacyl-CoA thiolase (KAT2), EC 2.3.1.9
   3-Oxohexanoyl-CoA + CoA → Acetyl-CoA + Butanoyl-CoA  (cytosol)
   Genes: WP_067812442.1 or WP_067817409.1 or WP_067832706.1

10. Hydroxymethylglutaryl CoA synthase (ir) (HMGCOASi), EC 2.3.3.10
   Acetoacetyl-CoA + Acetyl-CoA + H2O → CoA + H+ + Hydroxymethylglutaryl CoA  (cytosol)

11. 3-ketoacyl-CoA thiolase (KAT3), EC 2.3.1.9
   3-Oxooctanoyl-CoA + CoA → Acetyl-CoA + Hexanoyl-CoA (n-C6:0CoA)  (cytosol)
   Genes: WP_067812442.1 or WP_067817409.1 or WP_067832706.1

12. 3-ketoacyl-CoA thiolase (KAT4), EC 2.3.1.9
   3-Oxodecanoyl-CoA + CoA → Acetyl-CoA + Octanoyl-CoA (n-C8:0CoA)  (cytosol)
   Genes: WP_067812442.1 or WP_067817409.1 or WP_067832706.1

13. 3-ketoacyl-CoA thiolase (KAT5), EC 2.3.1.9
   3-Oxododecanoyl-CoA + CoA → Acetyl-CoA + Decanoyl-CoA (n-C10:0CoA)  (cytosol)
   Genes: WP_067812442.1 or WP_067817409.1 or WP_067832706.1

14. 3-ketoacyl-CoA thiolase (KAT6), EC 2.3.1.9
   3-Oxotetradecanoyl-CoA + CoA → Acetyl-CoA + Dodecanoyl-CoA (n-C12:0CoA)  (cytosol)
   Genes: WP_067812442.1 or WP_067817409.1 or WP_067832706.1

15. 3-ketoacyl-CoA thiolase (KAT7), EC 2.3.1.9
   3-Oxohexadecanoyl-CoA + CoA → Acetyl-CoA + Tetradecanoyl-CoA (n-C14:0CoA)  (cytosol)
   Genes: WP_067812442.1 or WP_067817409.1 or WP_067832706.1

16. NADH oxidase (NOX), EC 1.6.3.3
   H+ + NADH + O2 → Hydrogen peroxide + NAD+  (cytosol)
   Genes: WP_067819481.1 and WP_083999534.1

17. OP4ENH3, EC 4.2.1.80
   H2O + 2-Oxopent-4-enoate → 4-Hydroxy-2-oxopentanoate  (cytosol)
   Genes: WP_084000676.1

18. HOPNTAL3, EC 4.1.3.39
   4-Hydroxy-2-oxopentanoate → Acetaldehyde + Pyruvate  (cytosol)
   Genes: WP_067815371.1

19. Phosphoglycerate kinase (PGK_1)
   3-Phospho-D-glyceroyl phosphate + ADP ⇌ 3-Phospho-D-glycerate + ATP  (cytosol)
   Genes: WP_067820613.1

20. Phosphoglycerate mutase (PGM_1), EC 5.4.2.12
   3-Phospho-D-glycerate ⇌ D-Glycerate 2-phosphate  (cytosol)
   Genes: WP_067818566.1 or WP_067828819.1

21. PPGKr, EC 3.1.3.9
   D-Glucose 6-phosphate + H2O → D-Glucose + Phosphate  (cytosol)
   Genes: WP_067826005.1

22. SCYSSL (SCYSSL_1)
   2 Reduced glutathione + S-Sulfo-L-cysteine ⇌ L-Cysteine + Oxidized glutathione + H+ + Sulfite  (cytosol)

23. Cysteine lyase (nadph) (CYSLY3)
   L-Cysteine + H+ + NADPH → L-Alanine + Hydrogen sulfide + NADP+  (cytosol)
   Genes: WP_084000712.1

24. O succinylhomoserine lyase  L cysteine (SHSL1_1)
   L-Cysteine + O-Succinyl-L-homoserine → H+ + Succinate + L Cystathionine  (cytosol)

25. Cystathionine g lyase (CYSTGL_1)
   H2O + L Cystathionine → 2-Oxobutanoate + L-Cysteine + Ammonium  (cytosol)
   Genes: WP_067818016.1

26. Cystathionine b lyase (CYSTL_1)
   H2O + L Cystathionine → L-Homocysteine + Ammonium + Pyruvate  (cytosol)
   Genes: WP_067818016.1

27. Cystathionine b synthase (CYSTS_2)
   L-Homocysteine + L-Serine → H2O + L Cystathionine  (cytosol)

28. Succinyldiaminopimelate transaminase (SDPTAi), EC 2.6.1.17
   L-Glutamate + N-Succinyl-2-L-amino-6-oxoheptanedioate → 2-Oxoglutarate + N-Succinyl-LL-2,6-diaminoheptanedioate  (cytosol)
   Genes: WP_067824418.1